Organism: Spirodela polyrhiza
Source: MapMan bin assignment (PLAZA 5.0)

Genes assigned to this bin (1):
- Spipo9G0056100

MapMan bin: Protein homeostasis > ubiquitin-proteasome system > membrane-associated protein degradation > ER-associated protein degradation (ERAD) > substrate processing > deubiquinating protease (OTU1)
Identifier: 19.2.4.2.3.3
Parent bin: Protein homeostasis > ubiquitin-proteasome system > membrane-associated protein degradation > ER-associated protein degradation (ERAD) > substrate processing
